Erythritol degradation in Roseivivax jejudonensis

Class: Carbohydrate metabolism. Proteins placed by automatic annotation (unreviewed entries).

Member: L-erythrulose-1-phosphate isomerase (EC 5.3.1.33). Genes: tpiA (ROJ8625_01942, A0A1X6Z5C5)
  L-erythrulose 1-phosphate = D-erythrulose 4-phosphate [RHEA:49588]
